Glycosylphosphatidylinositol-anchor biosynthesis in Brevibacterium aurantiacum

Class: Glycolipid biosynthesis. Proteins placed by automatic annotation (unreviewed entries).

Other members. Genes: BAUR9175_01782 (A0A2A3ZEG5), FO013_04685 (A0A556CN13)
